Organism: Pseudidiomarina gelatinasegens. Proteins placed by automatic annotation (unreviewed entries).

Other members. Genes: lspA (EGC76_01405, A0A443Z820), lspA (EGC76_04265, A0A451GEI2)

Pathway: lipoprotein biosynthesis (signal peptide cleavage) (protein modification) in Pseudidiomarina gelatinasegens.
